Organism: Fragaria vesca
Source: MapMan bin assignment (PLAZA 5.0)

Genes assigned to this bin (1):
- FvH4_5g04960

MapMan bin: Cytoskeleton organisation > plastid movement > actin filament-bundling factor (THRUMIN)
Identifier: 20.5.3
Parent bin: Cytoskeleton organisation > plastid movement
